LOC103839774 targets
Brassica rapa, PlantRegMap

Product: transcription factor MYB74
Method: promoter motif matches that lie in conserved elements or pass the FunTFBS conservation filter

Targets with a functional binding site (FunTFBS) (33):
LOC103828500 LOC103835597 LOC103836475 LOC103837821 LOC103837885 LOC103838285 LOC103838286 LOC103843278 LOC103844612 LOC103844934 LOC103846434 LOC103847436 LOC103847437 LOC103850026 LOC103851079 LOC103853277 LOC103854794 LOC103855135 LOC103855136 LOC103856529 LOC103857149 LOC103858086 LOC103859783 LOC103862893 LOC103864346
LOC103865043 LOC103867954 LOC103868615 LOC103869329 LOC103870360 LOC103871807 LOC103873111 LOC103873112

Targets with a motif in a conserved element (165):
LOC103846867 LOC103846992 LOC103863091 LOC103837597 LOC103836112 LOC103864286 LOC103854788 LOC103836629 TRNAP-AGG LOC103851644 LOC103846389 LOC103857795 LOC103856951 LOC103842091 LOC103838410 LOC103860948 LOC103844970 LOC103840108 LOC103862436 LOC103872395 LOC103855475 LOC103869503 LOC103829622 LOC103873018 LOC103861583
LOC103864051 LOC103864806 LOC103862563 LOC103874910 LOC103861942 LOC103858888 LOC103866617 LOC103846991 LOC103841251 LOC103829355 LOC103827894 LOC103863419 LOC103845972 LOC103864103 LOC103859376 LOC103854440 LOC103865226 LOC103846575 LOC103862516 LOC103840249 LOC103837233 LOC103857439 LOC103871109 LOC103831806 LOC103842039
LOC103844312 LOC103865020 LOC103865989 LOC103855041 LOC103864104 LOC103829920 LOC103866742 LOC103833144 LOC103854795 LOC103861755 LOC103864360 LOC103867499 LOC103836156 LOC103866482 LOC103837623 LOC103827835 LOC103852025 LOC103866772 LOC103832452 LOC103831547 LOC103858330 LOC103832977 LOC103837671 LOC103842255 LOC103851232
LOC103838773 LOC103850453 LOC103843164 LOC103851891 LOC103841382 LOC103863572 LOC103858801 LOC103833912 LOC103851295 LOC103830235 LOC103858749 LOC103845534 LOC103864743 LOC103837872 LOC103863064 LOC103835703 LOC103840037 LOC103836548 LOC103840711 LOC103867764 LOC103862455 LOC103853229 LOC103868667 LOC103867229 LOC103873026
LOC103845359 LOC103873061 LOC103851135 LOC103859127 LOC103842452 LOC103861897 LOC103841562 LOC103867051 LOC103859742 LOC103855138 LOC103855496 LOC103872897 LOC103837672 LOC103852814 LOC103838170 LOC103855718 LOC103861366 LOC103859143 LOC103846404 LOC103846490 LOC103873305 LOC103857935 LOC103853214 LOC103828802 LOC103872038
LOC103856572 LOC103851798 LOC103834294 LOC103837577 LOC103860404 LOC103874498 LOC103833611 LOC103846301 LOC103847439 LOC103831631 LOC103863377 LOC103841056 LOC103853482 LOC103842889 LOC103854565 LOC103845579 LOC103866937 LOC103866743 LOC103860494 LOC103846021 LOC103858598 LOC103862682 LOC103858995 LOC103857045 LOC103865574
LOC103858996 LOC103835921 TRNAL-AAG LOC103835574 LOC103846880 LOC103852240 LOC103845257 LOC103855372 LOC103866536 LOC103833584 LOC103854451 LOC103831249 LOC103840410 LOC103866431 LOC103850335
